A KEGG organism pathway
Organism: Acidithiobacillus ferruginosus (Prokaryotes > Bacteria > other Pseudomonadota > Acidithiobacillus)
Projected from a reference pathway through KEGG orthologs, so not all of it need apply to this organism.
Only part of this genome's gene assignments is listed here.

## Reactions
  Selenate => Adenylyl selenate. ATP + Selenate <=> Diphosphate + Adenylyl selenate (R04929, EC 2.7.7.4). Catalysed by sulfate adenylyltransferase subunit 2: cysD (HF292_015440); sulfate adenylyltransferase: sat (HF292_003335).
  Selenohomocysteine => L-Selenomethionine. Selenohomocysteine + 5-Methyltetrahydropteroyltri-L-glutamate <=> L-Selenomethionine + Tetrahydropteroyltri-L-glutamate (R09365, EC 2.1.1.14). Catalysed by 5-methyltetrahydropteroyltriglutamate--homocysteine methyltransferase: metE (HF292_002190).

The pathway described above: Selenocompound metabolism - Acidithiobacillus ferruginosus
KEGG pathway afer00450
Class: Metabolism > Metabolism of other amino acids
